# Xylene degradation - Pectobacterium atrosepticum JG10-08
KEGG pathway patr00622
Organism: Pectobacterium atrosepticum JG10-08 (Prokaryotes > Bacteria > Enterobacteria > Pectobacterium)
Projected from a reference pathway through KEGG orthologs, so not all of it need apply to this organism.
Class: Metabolism > Xenobiotics biodegradation and metabolism

Reactions
* 4-Hydroxy-2-oxopentanoate => Pyruvate + Acetaldehyde. Acetaldehyde + Pyruvate <=> 4-Hydroxy-2-oxopentanoate (R00750, EC 4.1.3.39). Catalysed by 4-hydroxy 2-oxovalerate aldolase: EV46_07235.
* Acetaldehyde <=> Acetyl-CoA. Acetaldehyde + CoA + NAD+ <=> Acetyl-CoA + NADH + H+ (R00228, EC 1.2.1.10). Catalysed by acetaldehyde/propanal dehydrogenase: EV46_07230.
* 2-Hydroxy-5-methyl-cis,cis-muconate <=> 2-Oxo-5-methyl-cis-muconate (R05389, EC 5.3.2.6). Catalysed by 4-oxalocrotonate tautomerase: EV46_03870, EV46_10780.
* Propanal <=> Propanoyl-CoA. Propanal + NAD+ + CoA <=> Propanoyl-CoA + NADH + H+ (R09097, EC 1.2.1.87). Catalysed by acetaldehyde/propanal dehydrogenase: EV46_07230.
